One subsystem of AGORA2 Klebsiella oxytoca CHS143, a genome-scale metabolic model of Klebsiella oxytoca CHS143, version 2.01: 45 reactions and 24 genes.
Reactions are grouped by the subsystem they have in other AGORA2 strains.

1. Ethanolamine ammonia-lyase, EC 4.3.1.7
   Ethanolamine => Acetaldehyde + Ammonium  (cytoplasm)
   Genes: Klebsiella_oxytoca_CHS143__.RAST.CDS.4536 or Klebsiella_oxytoca_CHS143__.RAST.CDS.1503 or Klebsiella_oxytoca_CHS143__.RAST.CDS.1502 or Klebsiella_oxytoca_CHS143__.RAST.CDS.4535

2. glucosamine-1-phosphate N-acetyltransferase, EC 2.3.1.157
   Acetyl-CoA + D-Glucosamine 1-phosphate => N-Acetyl-D-glucosamine 1-phosphate + CoA + H+  (cytoplasm)
   Genes: Klebsiella_oxytoca_CHS143__.RAST.CDS.144 and Klebsiella_oxytoca_CHS143__.RAST.CDS.144

3. glutamine synthetase (uaaAgld), EC 6.3.1.2
   ATP + Ammonium + Undecaprenyl-diphospho-N-acetylmuramoyl-(N-acetylglucosamine)-L-alanyl-D-glutamyl-L-lysyl-D-alanyl-D-alanine => ADP + H+ + phosphate + Undecaprenyl-diphospho-N-acetylmuramoyl-(N-acetylglucosamine)-L-alanyl-D-glutaminyl-L-lysyl-D-alanyl-D-alanine  (cytoplasm)
   Genes: Klebsiella_oxytoca_CHS143__.RAST.CDS.102

4. 3-hydroxybutyryl-CoA dehydrogenase, EC 1.1.1.157
   3-hydroxyadipyl-CoA + NAD+ => 2 H+ + NADH + 3-Oxoadipyl-CoA  (cytoplasm)

5. Hexadecanoyl(palmitoyl)-glycerol-3-phosphate O-acyltransferase
   Glycerol 3-phosphate + fa6coa,Iso-C16:0 CoA Isohexadecanoyl-CoA <=> 1-hexadecanoyl-sn-glycerol 3-phosphate + CoA  (cytoplasm)
   Genes: Klebsiella_oxytoca_CHS143__.RAST.CDS.683 or (Klebsiella_oxytoca_CHS143__.RAST.CDS.5505 and Klebsiella_oxytoca_CHS143__.RAST.CDS.2566)

6. phosphoglucosamine mutase, EC 5.4.2.10
   D-Glucosamine 1-phosphate <=> D-Glucosamine 6-phosphate  (cytoplasm)
   Genes: Klebsiella_oxytoca_CHS143__.RAST.CDS.5675

7. Polyglycerol-phosphate alpha-glucosyltransferase
   Prenol-45n teichoic acid + 45 UDPglucose <=> 45 H+ + Prenol-45n teichoic acid-glucose substituted + 45 UDP  (cytoplasm)
   Genes: Klebsiella_oxytoca_CHS143__.RAST.CDS.2391

8. Stearoyl-glycerol-3-phosphate O-acyltransferase
   Glycerol 3-phosphate + Stearoyl-CoA (n-C18:0CoA) => 1-octadecanoyl-sn-glycerol 3-phosphate + CoA  (cytoplasm)
   Genes: Klebsiella_oxytoca_CHS143__.RAST.CDS.683 or (Klebsiella_oxytoca_CHS143__.RAST.CDS.2566 and Klebsiella_oxytoca_CHS143__.RAST.CDS.5505)

9. Tetradecanoyl-CoA(myristoyl)-glycerol-3-phosphate O-acyltransferase
   Glycerol 3-phosphate + Tetradecanoyl-CoA (n-C14:0CoA) <=> 1-tetradecanoyl-sn-glycerol 3-phosphate + CoA  (cytoplasm)
   Genes: Klebsiella_oxytoca_CHS143__.RAST.CDS.683 or (Klebsiella_oxytoca_CHS143__.RAST.CDS.5505 and Klebsiella_oxytoca_CHS143__.RAST.CDS.2566)

10. dTDP-4-amino-4,6-dideoxy-D-glucose transaminase, EC 2.6.1.59
   dTDP-4-dehydro-6-deoxy-alpha-D-glucose(2-) + L-glutamate => 2-Oxoglutarate + dTDP-4-amino-4,6-dideoxy-D-galactose  (cytoplasm)
   Genes: Klebsiella_oxytoca_CHS143__.RAST.CDS.5808

11. dTDP-4-amino-4,6-dideoxy-D-glucose acetyltransferase, EC 2.3.1.210
   Acetyl-CoA + dTDP-4-amino-4,6-dideoxy-D-galactose => CoA + dTDP-4-acetamido-4,6-dideoxy-D-galactose + H+  (cytoplasm)
   Genes: Klebsiella_oxytoca_CHS143__.RAST.CDS.5807

12. DTDP-4-Dehydrorhamnose 3, 5-Epimerase, EC 5.1.3.13
   dTDP-4-dehydro-6-deoxy-alpha-D-glucose(2-) => dTDP-4-dehydro-6-deoxy-L-mannose(2-)  (cytoplasm)

13. Myristoyl-lipoteichoic acid synthesis n=24 linked glucose substituted
   Myristoyllipoteichoic acid (n=24), linked, unsubstituted + 24 UDPglucose <=> 24 H+ + Myristoyllipoteichoic acid (n=24), linked, glucose substituted + 24 UDP  (cytoplasm)
   Genes: Klebsiella_oxytoca_CHS143__.RAST.CDS.2391

14. Palmitoyl-lipoteichoic acid synthesis n=24 linked glucose substituted
   Palmitoyllipoteichoic acid (n=24), linked, unsubstituted + 24 UDPglucose <=> 24 H+ + Palmitoyllipoteichoic acid (n=24), linked, glucose substituted + 24 UDP  (cytoplasm)
   Genes: Klebsiella_oxytoca_CHS143__.RAST.CDS.2391

15. Stearoyl-lipoteichoic acsd synthesis n=24 linked glucose substituted
   Stearoyllipoteichoic acid (n=24), linked, unsubstituted + 24 UDPglucose <=> 24 H+ + Stearoyllipoteichoic acid (n=24), linked, glucose substituted + 24 UDP  (cytoplasm)
   Genes: Klebsiella_oxytoca_CHS143__.RAST.CDS.2391

16. Anteisopentadecanoyl-lipoteichoic acid synthesis n=24 linked glucose substituted
   Anteisopentadecanoyllipoteichoic acid (n=24), linked, unsubstituted + 24 UDPglucose <=> Anteisopentadecanoyllipoteichoic acid (n=24), linked, glucose substituted + 24 H+ + 24 UDP  (cytoplasm)
   Genes: Klebsiella_oxytoca_CHS143__.RAST.CDS.2391

17. Anteisoheptadecanoyl-lipoteichoic acid synthesis n=24 linked glucose substituted
   Anteisoheptadecanoyllipoteichoic acid (n=24), linked, unsubstituted + 24 UDPglucose <=> Anteisoheptadecanoyllipoteichoic acid (n=24), linked, glucose substituted + 24 H+ + 24 UDP  (cytoplasm)
   Genes: Klebsiella_oxytoca_CHS143__.RAST.CDS.2391

18. Isotetradecanoyl-lipoteichoic acid synthesis n=24 linked glucose substituted
   Isotetradecanoyllipoteichoic acid (n=24), linked, unsubstituted + 24 UDPglucose <=> 24 H+ + Isotetradecanoyllipoteichoic acid (n=24), linked, glucose substituted + 24 UDP  (cytoplasm)
   Genes: Klebsiella_oxytoca_CHS143__.RAST.CDS.2391

19. Isopentadecanoyl-lipoteichoic acid synthesis n=24 linked glucose substituted
   Isopentadecanoyllipoteichoic acid (n=24), linked, unsubstituted + 24 UDPglucose <=> 24 H+ + Isopentadecanoyllipoteichoic acid (n=24), linked, glucose substituted + 24 UDP  (cytoplasm)
   Genes: Klebsiella_oxytoca_CHS143__.RAST.CDS.2391

20. Isohexadecanoyl-lipoteichoic acid synthesis n=24 linked glucose substituted
   Isohexadecanoyllipoteichoic acid (n=24), linked, unsubstituted + 24 UDPglucose <=> 24 H+ + Isohexadecanoyllipoteichoic acid (n=24), linked, glucose substituted + 24 UDP  (cytoplasm)
   Genes: Klebsiella_oxytoca_CHS143__.RAST.CDS.2391

21. Isoheptadecanoyl-lipoteichoic acid synthesis n=24 linked glucose substituted
   Isoheptadecanoyllipoteichoic acid (n=24), linked, unsubstituted + 24 UDPglucose <=> 24 H+ + Isoheptadecanoyllipoteichoic acid (n=24), linked, glucose substituted + 24 UDP  (cytoplasm)
   Genes: Klebsiella_oxytoca_CHS143__.RAST.CDS.2391

22. myristoyl-lipoteichoic acid synthesis (n=24), linked, N-acetylglucosamine substituted, EC 2.7.8.-
   Myristoyllipoteichoic acid (n=24), linked, unsubstituted + 24 UDP-N-acetyl-alpha-D-glucosamine(2-) <=> 24 H+ + Myristoyllipoteichoic acid (n=24), linked, N-acetyl-D-glucosamine + 24 UDP  (cytoplasm)
   Genes: Klebsiella_oxytoca_CHS143__.RAST.CDS.5801

23. palmitoyl-lipoteichoic acid synthesis (n=24), linked, N-acetylglucosamine substituted, EC 2.7.8.-
   Palmitoyllipoteichoic acid (n=24), linked, unsubstituted + 24 UDP-N-acetyl-alpha-D-glucosamine(2-) <=> 24 H+ + Palmitoyllipoteichoic acid (n=24), linked, N-acetyl-D-glucosamine + 24 UDP  (cytoplasm)
   Genes: Klebsiella_oxytoca_CHS143__.RAST.CDS.5801

24. stearoyl-lipoteichoic acid synthesis (n=24), linked, N-acetylglucosamine substituted, EC 2.7.8.-
   Stearoyllipoteichoic acid (n=24), linked, unsubstituted + 24 UDP-N-acetyl-alpha-D-glucosamine(2-) <=> 24 H+ + Stearoyllipoteichoic acid (n=24), linked, N-acetyl-D-glucosamine + 24 UDP  (cytoplasm)
   Genes: Klebsiella_oxytoca_CHS143__.RAST.CDS.5801

25. anteisopentadecanoyl-lipoteichoic acid synthesis (n=24), linked, N-acetylglucosamine substituted, EC 2.7.8.-
   Anteisopentadecanoyllipoteichoic acid (n=24), linked, unsubstituted + 24 UDP-N-acetyl-alpha-D-glucosamine(2-) <=> Anteisopentadecanoyllipoteichoic acid (n=24), linked, N-acetyl-D-glucosamine + 24 H+ + 24 UDP  (cytoplasm)
   Genes: Klebsiella_oxytoca_CHS143__.RAST.CDS.5801

26. anteisoheptadecanoyl-lipoteichoic acid synthesis (n=24), linked, N-acetylglucosamine substituted, EC 2.7.8.-
   Anteisoheptadecanoyllipoteichoic acid (n=24), linked, unsubstituted + 24 UDP-N-acetyl-alpha-D-glucosamine(2-) <=> Anteisoheptadecanoyllipoteichoic acid (n=24), linked, N-acetyl-D-glucosamine + 24 H+ + 24 UDP  (cytoplasm)
   Genes: Klebsiella_oxytoca_CHS143__.RAST.CDS.5801

27. isotetradecanoyl-lipoteichoic acid synthesis (n=24), linked, N-acetylglucosamine substituted, EC 2.7.8.-
   Isotetradecanoyllipoteichoic acid (n=24), linked, unsubstituted + 24 UDP-N-acetyl-alpha-D-glucosamine(2-) <=> 24 H+ + Isotetradecanoyllipoteichoic acid (n=24), linked, N-acetyl-D-glucosamine + 24 UDP  (cytoplasm)
   Genes: Klebsiella_oxytoca_CHS143__.RAST.CDS.5801

28. isopentadecanoyl-lipoteichoic acid synthesis (n=24), linked, N-acetylglucosamine substituted, EC 2.7.8.-
   Isopentadecanoyllipoteichoic acid (n=24), linked, unsubstituted + 24 UDP-N-acetyl-alpha-D-glucosamine(2-) <=> 24 H+ + Isopentadecanoyllipoteichoic acid (n=24), linked, N-acetyl-D-glucosamine + 24 UDP  (cytoplasm)
   Genes: Klebsiella_oxytoca_CHS143__.RAST.CDS.5801

29. isohexadecanoyl-lipoteichoic acid synthesis (n=24), linked, N-acetylglucosamine substituted, EC 2.7.8.-
   Isohexadecanoyllipoteichoic acid (n=24), linked, unsubstituted + 24 UDP-N-acetyl-alpha-D-glucosamine(2-) <=> 24 H+ + Isohexadecanoyllipoteichoic acid (n=24), linked, N-acetyl-D-glucosamine + 24 UDP  (cytoplasm)
   Genes: Klebsiella_oxytoca_CHS143__.RAST.CDS.5801

30. isoheptadecanoyl-lipoteichoic acid synthesis (n=24), linked, N-acetylglucosamine substituted, EC 2.7.8.-
   Isoheptadecanoyllipoteichoic acid (n=24), linked, unsubstituted + 24 UDP-N-acetyl-alpha-D-glucosamine(2-) <=> 24 H+ + Isoheptadecanoyllipoteichoic acid (n=24), linked, N-acetyl-D-glucosamine + 24 UDP  (cytoplasm)
   Genes: Klebsiella_oxytoca_CHS143__.RAST.CDS.5801

31. UDP-N-acetylenolpyruvoylglucosamine reductase, EC 1.1.1.158
   H+ + NADPH + UDP-N-acetyl-3-O-(1-carboxyvinyl)-D-glucosamine => NADP+ + UDP-N-acetylmuramate  (cytoplasm)
   Genes: Klebsiella_oxytoca_CHS143__.RAST.CDS.5863

32. UDP-N-acetylmuramoyl-L-alanine synthetase, EC 6.3.2.8
   L-alanine + ATP + UDP-N-acetylmuramate => ADP + H+ + phosphate + UDP-N-acetylmuramoyl-L-alanine  (cytoplasm)
   Genes: Klebsiella_oxytoca_CHS143__.RAST.CDS.1247

33. UDP-N-acetylmuramoyl-L-alanyl-D-glutamate synthetase, EC 6.3.2.9
   ATP + D-Glutamate + UDP-N-acetylmuramoyl-L-alanine => ADP + H+ + phosphate + UDP-N-acetylmuramoyl-L-alanyl-D-glutamate  (cytoplasm)
   Genes: Klebsiella_oxytoca_CHS143__.RAST.CDS.1244

34. UDP-N-acetylmuramoyl-L-alanyl-D-glutamyl-meso-2,6-diaminopimelate synthetase, EC 6.3.2.13
   meso-2,6-Diaminoheptanedioate + ATP + UDP-N-acetylmuramoyl-L-alanyl-D-glutamate => ADP + H+ + phosphate + UDP-N-acetylmuramoyl-L-alanyl-D-gamma-glutamyl-meso-2,6-diaminopimelate  (cytoplasm)
   Genes: Klebsiella_oxytoca_CHS143__.RAST.CDS.1241

35. UDP-N-acetylmuramoyl-L-alanyl-D-glutamyl-meso-2,6-diaminopimeloyl-D-alanyl-D-alanine synthetase, EC 6.3.2.15
   D-Alanyl-D-alanine + ATP + UDP-N-acetylmuramoyl-L-alanyl-D-gamma-glutamyl-meso-2,6-diaminopimelate => ADP + H+ + phosphate + UDP-N-acetylmuramoyl-L-alanyl-D-glutamyl-meso-2,6-diaminopimeloyl-D-alanyl-D-alanine  (cytoplasm)

36. phospho-N-acetylmuramoyl-pentapeptide-transferase (meso-2,6-diaminopimelate), EC 2.7.8.13
   Undecaprenyl phosphate + UDP-N-acetylmuramoyl-L-alanyl-D-glutamyl-meso-2,6-diaminopimeloyl-D-alanyl-D-alanine => Undecaprenyl-diphospho-N-acetylmuramoyl-L-alanyl-D-glutamyl-meso-2,6-diaminopimeloyl-D-alanyl-D-alanine + UMP  (cytoplasm)
   Genes: Klebsiella_oxytoca_CHS143__.RAST.CDS.1243

37. UDP-N-acetylglucosamine-N-acetylmuramyl-(pentapeptide)pyrophosphoryl-undecaprenol N-acetylglucosamine transferase, EC 2.4.1.227
   UDP-N-acetyl-alpha-D-glucosamine(2-) + Undecaprenyl-diphospho-N-acetylmuramoyl-L-alanyl-D-glutamyl-meso-2,6-diaminopimeloyl-D-alanyl-D-alanine => H+ + Undecaprenyl-diphospho-N-acetylmuramoyl-(N-acetylglucosamine)-L-ala-D-glu-meso-2,6-diaminopimeloyl-D-ala-D-ala + UDP  (cytoplasm)
   Genes: Klebsiella_oxytoca_CHS143__.RAST.CDS.1246

38. glutamine synthetase (uaagmda), EC 6.3.1.2
   ATP + Ammonium + Undecaprenyl-diphospho-N-acetylmuramoyl-(N-acetylglucosamine)-L-ala-D-glu-meso-2,6-diaminopimeloyl-D-ala-D-ala => ADP + H+ + phosphate + Undecaprenyl-diphospho-N-acetylmuramoyl-(N-acetylglucosamine)-L-alanyl-D-glutaminyl-meso-2,6-diaminopimeloyl-D-alanyl-D-alanine  (cytoplasm)
   Genes: Klebsiella_oxytoca_CHS143__.RAST.CDS.102

39. Peptidoglycan subunit synthesis
   Peptidoglycan polymer (n-1 subunits) + H+ + Undecaprenyl-diphospho-N-acetylmuramoyl-(N-acetylglucosamine)-L-ala-D-glu-meso-2,6-diaminopimeloyl-D-ala-D-ala => Peptidoglycan polymer (n subunits) + CO2 + Undecaprenyl diphosphate  (cytoplasm)
   Genes: Klebsiella_oxytoca_CHS143__.RAST.CDS.541 or Klebsiella_oxytoca_CHS143__.RAST.CDS.1327

40. undecaprenyl-diphosphatase, EC 3.6.1.27
   H2O + Undecaprenyl diphosphate => H+ + phosphate + Undecaprenyl phosphate  (cytoplasm)
   Genes: Klebsiella_oxytoca_CHS143__.RAST.CDS.5503

41. UDP-N-acetylglucosamine:undecaprenylphosphate N-acetylglucosamine -1-phosphate transferase, EC 2.7.8.33
   UDP-N-acetyl-alpha-D-glucosamine(2-) + Undecaprenyl phosphate => UMP + Undecaprenyl diphospho N-acetyl-glucosamine  (cytoplasm)
   Genes: Klebsiella_oxytoca_CHS143__.RAST.CDS.5801

42. phospho-N-acetylmuramoyl-pentapeptide-transferase (gamma-glutamate), EC 2.7.8.13
   UDP-N-acetylmuramoyl-L-alanyl-gamma-D-glutamyl-L-lysyl-D-alanyl-D-alanine + Undecaprenyl phosphate => Undecaprenyl-diphospho-N-acetylmuramoyl-L-alanyl-gamma-D-glutamyl-L-lysyl-D-alanyl-D-alanine + UMP  (cytoplasm)
   Genes: Klebsiella_oxytoca_CHS143__.RAST.CDS.1243

43. UDP-N-acetylglucosamine-N-acetylmuramyl-(pentapeptide)pyrophosphoryl-undecaprenol N-acetylglucosamine transferase, EC 2.4.1.227
   Undecaprenyl-diphospho-N-acetylmuramoyl-L-alanyl-gamma-D-glutamyl-L-lysyl-D-alanyl-D-alanine + UDP-N-acetyl-alpha-D-glucosamine(2-) => H+ + Undecaprenyl-diphospho-N-acetylmuramoyl-(N-acetylglucosamine)-L-alanyl-gamma-D-glutamyl-L-lysyl-D-alanyl-D-alanine + UDP  (cytoplasm)
   Genes: Klebsiella_oxytoca_CHS143__.RAST.CDS.1246

44. glutamine synthetase (uaaGgla), EC 6.3.1.2
   ATP + Ammonium + Undecaprenyl-diphospho-N-acetylmuramoyl-(N-acetylglucosamine)-L-alanyl-gamma-D-glutamyl-L-lysyl-D-alanyl-D-alanine => ADP + H+ + phosphate + Undecaprenyl-diphospho-N-acetylmuramoyl-(N-acetylglucosamine)-L-alanyl-D-isoglutaminyl-L-lysyl-D-alanyl-D-alanine  (cytoplasm)
   Genes: Klebsiella_oxytoca_CHS143__.RAST.CDS.102

45. Undecaprenyl diphosphate synthase, EC 2.5.1.31
   Farnesyl diphosphate + 8 Isopentenyl diphosphate => 8 Diphosphate + Undecaprenyl diphosphate  (cytoplasm)
   Genes: Klebsiella_oxytoca_CHS143__.RAST.CDS.1352

Genes: Klebsiella_oxytoca_CHS143__.RAST.CDS.5801, Klebsiella_oxytoca_CHS143__.RAST.CDS.4536, Klebsiella_oxytoca_CHS143__.RAST.CDS.1503, Klebsiella_oxytoca_CHS143__.RAST.CDS.1502, Klebsiella_oxytoca_CHS143__.RAST.CDS.4535, Klebsiella_oxytoca_CHS143__.RAST.CDS.144, Klebsiella_oxytoca_CHS143__.RAST.CDS.102, Klebsiella_oxytoca_CHS143__.RAST.CDS.683, Klebsiella_oxytoca_CHS143__.RAST.CDS.5505, Klebsiella_oxytoca_CHS143__.RAST.CDS.2566, Klebsiella_oxytoca_CHS143__.RAST.CDS.1243, Klebsiella_oxytoca_CHS143__.RAST.CDS.541, Klebsiella_oxytoca_CHS143__.RAST.CDS.1327, Klebsiella_oxytoca_CHS143__.RAST.CDS.5675, Klebsiella_oxytoca_CHS143__.RAST.CDS.2391, Klebsiella_oxytoca_CHS143__.RAST.CDS.5807, Klebsiella_oxytoca_CHS143__.RAST.CDS.5808, Klebsiella_oxytoca_CHS143__.RAST.CDS.1241, Klebsiella_oxytoca_CHS143__.RAST.CDS.1246, Klebsiella_oxytoca_CHS143__.RAST.CDS.1244, Klebsiella_oxytoca_CHS143__.RAST.CDS.1247, Klebsiella_oxytoca_CHS143__.RAST.CDS.5863, Klebsiella_oxytoca_CHS143__.RAST.CDS.5503, Klebsiella_oxytoca_CHS143__.RAST.CDS.1352

Subsystem: Cell wall biosynthesis